Pyrimidine synthesis in Shigella dysenteriae Sd197
Subsystem of AGORA2 Shigella dysenteriae Sd197, a genome-scale metabolic model of Shigella dysenteriae Sd197, version 2.01. It holds 24 reactions and 18 genes.

- 2 ATP + L-glutamine + H2O + Bicarbonate -> 2 ADP + Carbamoyl phosphate + L-glutamate + 2 H+ + phosphate in the cytosol. Carbamoyl-Phosphate Synthase (Glutamine-Hydrolysing) (EC 6.3.5.5), encoded by 300267.13.59_4.peg or 300267.13.60_1.peg.
- L-aspartate + Carbamoyl phosphate -> N-Carbamoyl-L-aspartate + H+ + phosphate in the cytosol. aspartate carbamoyltransferase (EC 2.1.3.2), encoded by 300267.13.5027_5.peg.
- (S)-dihydroorotate + H2O <-> N-Carbamoyl-L-aspartate + H+ in the cytosol. Dihydroorotase (EC 3.5.2.3), encoded by 300267.13.2516_6.peg.
- ATP + L-glutamine + H2O + UTP -> ADP + CTP + L-glutamate + 2 H+ + phosphate in the cytosol. CTP Synthase (Glutamine) (EC 6.3.4.2), encoded by 300267.13.3596_19.peg.
- (S)-dihydroorotate + Ubiquinone-8 -> Orotate + Ubiquinol-8 in the cytosol. dihydoorotic acid dehydrogenase (quinone8) (EC 1.3.5.2), encoded by 300267.13.1064_12.peg.
- Orotate + 5-Phospho-alpha-D-ribose 1-diphosphate -> Orotidine 5-phosphate + Diphosphate in the cytosol. Orotidine-5-phosphate pyrophosphate phosphoribosyltransferase (EC 2.4.2.10), encoded by 300267.13.4792_13.peg.
- H+ + Orotidine 5-phosphate -> CO2 + UMP in the cytosol. Orotidine-5-Phosphate Decarboxylase (EC 4.1.1.23), encoded by 300267.13.1608_14.peg.
- (S)-dihydroorotate + Menaquinone 8 -> Menaquinol 8 + Orotate in the cytosol. dihydroorotic acid (menaquinone-8) (EC 1.3.5.2), encoded by 300267.13.1064_12.peg.
- GTP + Thymidine -> dTMP + GDP + H+ in the cytosol. thymidine kinase GTPThymidine (EC 2.7.1.21), no gene assigned.
- ATP + Uridine -> ADP + H+ + UMP in the cytosol. Uridine Kinase (ATP:Uridine) (EC 2.7.1.213, 2.7.1.48), encoded by g.231.peg.1616 or g.231.peg.2407.
- Cytidine + dCTP -> CMP + dCDP + H+ in the cytosol. cytidine kinase (dCTP:Cytidine) (EC 2.7.1.48), encoded by g.231.peg.1616 or g.231.peg.2407.
- Cytidine + dUTP -> CMP + dUDP + H+ in the cytosol. cytidine kinase (dUTP:Cytidine) (EC 2.7.1.48), encoded by g.231.peg.1616 or g.231.peg.2407.
- Cytidine + dATP -> CMP + dADP + H+ in the cytosol. cytidine kinase (dATP:Cytidine) (EC 2.7.1.48), encoded by g.231.peg.1616 or g.231.peg.2407.
- Cytidine + dGTP -> CMP + dGDP + H+ in the cytosol. cytidine kinase (dGTP:Cytidine) (EC 2.7.1.48), encoded by g.231.peg.1616 or g.231.peg.2407.
- Cytidine + dTTP -> CMP + dTDP + H+ in the cytosol. cytidine kinase (dTTP:Cytidine) (EC 2.7.1.48), encoded by g.231.peg.1616 or g.231.peg.2407.
- GTP + Uridine -> GDP + H+ + UMP in the cytosol. uridine kinase (GTP:Uridine) (EC 2.7.1.48), encoded by g.231.peg.1616 or g.231.peg.2407.
- ITP(3-) + Uridine -> H+ + IDP(3-) + UMP in the cytosol. uridine kinase (ITP:Uridine) (EC 2.7.1.48), encoded by g.231.peg.1616 or g.231.peg.2407.
- Uridine + UTP -> H+ + UDP + UMP in the cytosol. uridine kinase (UTP:Uridine) (EC 2.7.1.48), encoded by g.231.peg.1616 or g.231.peg.2407.
- dCTP + Uridine -> dCDP + H+ + UMP in the cytosol. uridine kinase (dCTP:Uridine) (EC 2.7.1.48), encoded by g.231.peg.1616 or g.231.peg.2407.
- dUTP + Uridine -> dUDP + H+ + UMP in the cytosol. uridine kinase (dUTP:Uridine) (EC 2.7.1.48), encoded by g.231.peg.1616 or g.231.peg.2407.
- dATP + Uridine -> dADP + H+ + UMP in the cytosol. uridine kinase (dATP:Uridine) (EC 2.7.1.48), encoded by g.231.peg.1616 or g.231.peg.2407.
- dGTP + Uridine -> dGDP + H+ + UMP in the cytosol. uridine kinase (dGTP:Uridine) (EC 2.7.1.48), encoded by g.231.peg.1616 or g.231.peg.2407.
- dTTP + Uridine -> dTDP + H+ + UMP in the cytosol. uridine kinase (dTTP:Uridine) (EC 2.7.1.48), encoded by g.231.peg.1616 or g.231.peg.2407.
- alpha-D-Ribose 5-phosphate + uracil <-> H2O + Pseudouridine 5-phosphate in the cytosol. yUMP synthetase (EC 4.2.1.70), encoded by (g.231.peg.2384 and g.231.peg.3462) or (g.231.peg.2206 and g.231.peg.5414 and g.231.peg.812 and g.231.peg.1401 and g.231.peg.1388 and g.231.peg.193).